EMBL GEMs Methylomicrobium buryatense 5G: Valine, leucine, and isoleucine metabolism
Organism: Methylomicrobium buryatense 5G
15 reactions and 11 genes.
The model file names no subsystems; reactions are grouped by the subsystem or pathway that their identifiers have in BiGG, VMH, KEGG or MetaCyc, so a group may be only a fragment of its pathway.

1. Acetolactate synthase (ACLS), EC 2.2.1.6
   H+ + 2 Pyruvate => (S)-2-Acetolactate + CO2  (cytosol)
   Genes: WP_017840725.1 and WP_026130169.1

2. Ketol-acid reductoisomerase (2,3-dihydroxy-3-methylbutanoate) (KARA1), EC 1.1.1.86
   (R)-2,3-Dihydroxy-3-methylbutanoate + NADP+ <=> (S)-2-Acetolactate + H+ + NADPH  (cytosol)
   Genes: WP_017840724.1

3. Dihydroxy-acid dehydratase (2,3-dihydroxy-3-methylbutanoate) (DHAD1), EC 4.2.1.9
   (R)-2,3-Dihydroxy-3-methylbutanoate => 3-Methyl-2-oxobutanoate + H2O  (cytosol)
   Genes: WP_017839736.1

4. 2-isopropylmalate synthase (IPPS), EC 2.3.3.13
   3-Methyl-2-oxobutanoate + Acetyl-CoA + H2O => 3-Carboxy-3-hydroxy-4-methylpentanoate + CoA + H+  (cytosol)
   Genes: WP_017839258.1 or WP_017840721.1

5. 2-isopropylmalate hydratase (IPPMIb), EC 4.2.1.33
   2-Isopropylmaleate + H2O <=> 3-Carboxy-3-hydroxy-4-methylpentanoate  (cytosol)
   Genes: WP_017842085.1 and WP_017842086.1

6. Valine transaminase (VALTA), EC 2.6.1.6
   2-Oxoglutarate + L-Valine <=> 3-Methyl-2-oxobutanoate + L-Glutamate  (cytosol)
   Genes: WP_017840163.1

7. Isoleucine transaminase (ILETA), EC 2.6.1.42
   2-Oxoglutarate + L-Isoleucine <=> (S)-3-Methyl-2-oxopentanoate + L-Glutamate  (cytosol)
   Genes: WP_017840163.1

8. Leucine transaminase (irreversible) (LEUTAi), EC 2.6.1.67
   4-Methyl-2-oxopentanoate + L-Glutamate => 2-Oxoglutarate + L-Leucine  (cytosol)
   Genes: WP_017840163.1

9. 3-isopropylmalate dehydrogenase (IPMD), EC 1.1.1.85
   3-Carboxy-2-hydroxy-4-methylpentanoate + NAD+ => 3-Carboxy-4-methyl-2-oxopentanoate + H+ + NADH  (cytosol)
   Genes: WP_017839257.1

10. 2-Oxo-4-methyl-3-carboxypentanoate decarboxylation (OMCDC), EC 1.1.1.85
   3-Carboxy-4-methyl-2-oxopentanoate + H+ => 4-Methyl-2-oxopentanoate + CO2  (cytosol)
   Genes: none (spontaneous)

11. 3-isopropylmalate dehydratase (IPPMIa), EC 4.2.1.33
   3-Carboxy-2-hydroxy-4-methylpentanoate <=> 2-Isopropylmaleate + H2O  (cytosol)
   Genes: WP_017842085.1 and WP_017842086.1

12. L-threonine deaminase (THRD_L), EC 4.3.1.19
   L-Threonine => 2-Oxobutanoate + Ammonium  (cytosol)
   Genes: WP_017842218.1

13. 2-aceto-2-hydroxybutanoate synthase (ACHBS), EC 2.2.1.6
   2-Oxobutanoate + H+ + Pyruvate => (S)-2-Aceto-2-hydroxybutanoate + CO2  (cytosol)
   Genes: WP_017840725.1 and WP_026130169.1

14. Ketol-acid reductoisomerase (2-Acetolactate) (KARA2), EC 1.1.1.86
   (S)-2-Aceto-2-hydroxybutanoate + H+ + NADPH <=> (R)-2,3-Dihydroxy-3-methylpentanoate + NADP+  (cytosol)
   Genes: WP_017840724.1

15. Dihydroxy-acid dehydratase (2,3-dihydroxy-3-methylpentanoate) (DHAD2), EC 4.2.1.9
   (R)-2,3-Dihydroxy-3-methylpentanoate => (S)-3-Methyl-2-oxopentanoate + H2O  (cytosol)
   Genes: WP_017839736.1